EMBL GEMs Prevotella marshii DSM 16973 JCM 13450: Purine and Pyrimidine Biosynthesis
Organism: Prevotella marshii DSM 16973 JCM 13450
21 reactions and 22 genes.
The model file names no subsystems; reactions are grouped by the subsystem or pathway that their identifiers have in BiGG, VMH, KEGG or MetaCyc, so a group may be only a fragment of its pathway.

- L-Aspartate + GTP + IMP → N6-(1,2-Dicarboxyethyl)-AMP + GDP + 2 H+ + Phosphate in the cytosol. Adenylosuccinate synthase (EC 6.3.4.4), encoded by WP_006948170.1.
- N6-(1,2-Dicarboxyethyl)-AMP ⇌ AMP + Fumarate in the cytosol. Adenylsuccinate lyase (EC 4.3.2.2), encoded by WP_006947945.1.
- (S)-2-[5-Amino-1-(5-phospho-D-ribosyl)imidazole-4-carboxamido]succinate ⇌ 5-Amino-1-(5-Phospho-D-ribosyl)imidazole-4-carboxamide + Fumarate in the cytosol. Adenylosuccinate lyase (EC 4.3.2.2), encoded by WP_006947945.1.
- 10-Formyltetrahydrofolate + 5-Amino-1-(5-Phospho-D-ribosyl)imidazole-4-carboxamide ⇌ 5-Formamido-1-(5-phospho-D-ribosyl)imidazole-4-carboxamide + 5,6,7,8-Tetrahydrofolate in the cytosol. Phosphoribosylaminoimidazolecarboxamide formyltransferase (EC 2.1.2.3), encoded by WP_006948509.1 or WP_006950221.1.
- H2O + IMP ⇌ 5-Formamido-1-(5-phospho-D-ribosyl)imidazole-4-carboxamide in the cytosol. IMP cyclohydrolase (EC 3.5.4.10), encoded by WP_006948509.1 or WP_006950221.1.
- 10-Formyltetrahydrofolate + N1-(5-Phospho-D-ribosyl)glycinamide ⇌ N2-Formyl-N1-(5-phospho-D-ribosyl)glycinamide + H+ + 5,6,7,8-Tetrahydrofolate in the cytosol. Phosphoribosylglycinamide formyltransferase (EC 2.1.2.2), encoded by WP_006948158.1.
- ATP + N2-Formyl-N1-(5-phospho-D-ribosyl)glycinamide + L-Glutamine + H2O → ADP + 2-(Formamido)-N1-(5-phospho-D-ribosyl)acetamidine + L-Glutamate + H+ + Phosphate in the cytosol. Phosphoribosylformylglycinamidine synthase (EC 6.3.5.3), encoded by WP_006950077.1.
- ATP + 2-(Formamido)-N1-(5-phospho-D-ribosyl)acetamidine → ADP + 5-amino-1-(5-phospho-D-ribosyl)imidazole + 2 H+ + Phosphate in the cytosol. Phosphoribosylaminoimidazole synthase (EC 6.3.3.1), encoded by WP_006948417.1.
- L-Aspartate + Carbamoyl phosphate → N-Carbamoyl-L-aspartate + H+ + Phosphate in the cytosol. Aspartate carbamoyltransferase (EC 2.1.3.2), encoded by WP_006947762.1 or WP_006948219.1 or (WP_006947756.1 and WP_006947762.1).
- (S)-Dihydroorotate + H2O ⇌ N-Carbamoyl-L-aspartate + H+ in the cytosol. Dihydroorotase (EC 3.5.2.3), encoded by WP_006947804.1 or WP_006948219.1.
- ATP + L-Glutamine + H2O + UTP → ADP + CTP + L-Glutamate + 2 H+ + Phosphate in the cytosol. CTP synthase (glutamine) (EC 6.3.4.2), encoded by WP_006948701.1.
- (S)-Dihydroorotate + Menaquinone 8 → Menaquinol 8 + Orotate in the cytosol. Dihydroorotic acid (menaquinone-8), encoded by WP_006948862.1 and WP_006948867.1.
- Orotidine 5'-phosphate + Diphosphate ⇌ Orotate + 5-Phospho-alpha-D-ribose 1-diphosphate in the cytosol. Orotate phosphoribosyltransferase (EC 2.4.2.10), encoded by WP_006949821.1.
- L-Glutamine + H2O + 5-Phospho-alpha-D-ribose 1-diphosphate → L-Glutamate + Diphosphate + 5-Phospho-beta-D-ribosylamine in the cytosol. Glutamine phosphoribosyldiphosphate amidotransferase (EC 2.4.2.14), encoded by WP_006948221.1.
- ATP + Glycine + 5-Phospho-beta-D-ribosylamine ⇌ ADP + N1-(5-Phospho-D-ribosyl)glycinamide + H+ + Phosphate in the cytosol. Phosphoribosylglycinamide synthase (EC 6.3.4.13), encoded by WP_024990850.1.
- H2O + IMP + NAD+ → H+ + NADH + Xanthosine 5'-phosphate in the cytosol. IMP dehydrogenase (EC 1.1.1.205), encoded by WP_006947682.1.
- ATP + Ammonium + Xanthosine 5'-phosphate → AMP + GMP + 2 H+ + Diphosphate in the cytosol. GMP synthase (EC 6.3.5.2), encoded by WP_006950204.1.
- DATP + GMP ⇌ DADP + GDP in the cytosol. Guanylate kinase  GMPdATP (EC 2.7.4.8), encoded by WP_006947795.1.
- ATP + L-Glutamine + H2O + Xanthosine 5'-phosphate → AMP + L-Glutamate + GMP + 2 H+ + Diphosphate in the cytosol. GMP synthase (EC 6.3.5.2), encoded by WP_006950204.1.
- H+ + Orotidine 5'-phosphate → CO2 + UMP in the cytosol. Orotidine-5'-phosphate decarboxylase (EC 4.1.1.23), encoded by WP_006948419.1.
- 5-amino-1-(5-phospho-D-ribosyl)imidazole-4-carboxylate + L-Aspartate + ATP → (S)-2-[5-Amino-1-(5-phospho-D-ribosyl)imidazole-4-carboxamido]succinate + ADP + H+ + Phosphate in the cytosol. Phosphoribosylaminoimidazolesuccinocarboxamide synthase (EC 6.3.2.6), encoded by WP_006948414.1.

Genes: WP_006947945.1, WP_006948170.1, WP_006948509.1, WP_006950221.1, WP_006947762.1, WP_006948219.1, WP_006947756.1, WP_006948701.1, WP_006948862.1, WP_006948867.1, WP_006947804.1, WP_006948158.1, WP_006947795.1, WP_006948221.1, WP_006950204.1, WP_006947682.1, WP_006948419.1, WP_006949821.1, WP_024990850.1, WP_006948417.1, WP_006948414.1, WP_006950077.1